# Coenzyme metabolism > molybdenum cofactor biosynthesis > molybdopterin biosynthesis > sulphurylase (CNX5)

Organism: Cucumis sativus L.
Source: MapMan bin assignment (PLAZA 5.0)

Genes assigned to this bin (1):
- CsaV3_3G004900

Identifier: 7.1.2.1
Parent bin: Coenzyme metabolism > molybdenum cofactor biosynthesis > molybdopterin biosynthesis
